Organism: Oropetium thomaeum
Source: MapMan bin assignment (PLAZA 5.0)

Genes assigned to this bin (2):
- Ot_Chr10_gn30348
- Ot_Chr1_g04600

MapMan bin: Protein modification > lipidation > glycophosphatidylinositol (GPI) anchor addition > GPI pre-assembly > mannosyltransferase-I complex > stabilizing component PIG-X
Identifier: 18.3.4.1.3.2
Parent bin: Protein modification > lipidation > glycophosphatidylinositol (GPI) anchor addition > GPI pre-assembly > mannosyltransferase-I complex
